Organism: Mus musculus (translated from human by orthology)

Regulation collected from pathway and interaction resources:
- Ar (Androgen receptor) regulates transcription of [this gene product] [HTRIdb; PMID 20610535]
- Binding partners, no direction known: Cops2 [HINT, HPRD; PMID 25043011, 31444342, 33961781, 11285227, 11337588]; Cops3 [HINT, HPRD, HuRI, InnateDB, IntAct; PMID 12615944, 19141280, 20399188, 25043011, 27029275, 31444342, 32034103, 33961781, 38332366, 11285227, 11337588, 9535219, 32296183]; Cops5 [HINT, HPRD; PMID 19615732, 20399188, 25043011, 27029275, 31444342, 33961781, 38332366, 11285227, 11337588]; Cops6 [HINT, HPRD; PMID 19615732, 25043011, 27029275, 31444342, 32034103, 33961781, 38332366, 11285227, 11337588]; Cops7a [HINT, HPRD, Lit-BM-17; PMID 10903862, 25043011, 26496610, 27029275, 33961781, 11285227, 11337588, 17403899, 23213463, 27833851, 9707402]; [this gene product] [HINT, HPRD; PMID 12615944, 25043011, 27029275]; Gfer [IntAct, SPIKE; PMID 15304329]; Gps1 [BioGRID, HINT, HPRD, InnateDB; PMID 12324474, 19141280, 20399188, 24421388, 25043011, 27029275, 31444342, 32034103, 33961781, 11285227, 11337588, 19444310]

Target: Cops8
Identifier: Q8VBV7
Protein name: COP9 signalosome complex subunit 8